Potri.003G150800 targets
Populus trichocarpa, PlantRegMap

Method: promoter scan with the factor's binding motif, no further support

Genes with the motif in their promoter (1552):
Potri.001G001200, Potri.001G007200, Potri.001G017000, Potri.001G018000, Potri.001G018300, Potri.001G018500, Potri.001G019800, Potri.001G020400, Potri.001G020900, Potri.001G029600, Potri.001G031900, Potri.001G038500, Potri.001G038600, Potri.001G039000, Potri.001G043700, Potri.001G045400, Potri.001G047300, Potri.001G047400, Potri.001G053200, Potri.001G058800, Potri.001G064900, Potri.001G065100, Potri.001G066400, Potri.001G070300, Potri.001G074400,
Potri.001G075300, Potri.001G079900, Potri.001G081300, Potri.001G083400, Potri.001G083700, Potri.001G084100, Potri.001G085000, Potri.001G085300, Potri.001G085500, Potri.001G086500, Potri.001G095600, Potri.001G096700, Potri.001G098200, Potri.001G099100, Potri.001G101200, Potri.001G102300, Potri.001G104400, Potri.001G106100, Potri.001G107600, Potri.001G108500, Potri.001G109800, Potri.001G110200, Potri.001G117700, Potri.001G117900, Potri.001G120200,
Potri.001G122600, Potri.001G128200, Potri.001G128700, Potri.001G130600, Potri.001G131100, Potri.001G133700, Potri.001G135900, Potri.001G137100, Potri.001G141300, Potri.001G144200, Potri.001G144900, Potri.001G150800, Potri.001G153200, Potri.001G153500, Potri.001G154000, Potri.001G157300, Potri.001G160100, Potri.001G162000, Potri.001G163500, Potri.001G164500, Potri.001G165000, Potri.001G166400, Potri.001G167300, Potri.001G171400, Potri.001G174800,
Potri.001G184500, Potri.001G184800, Potri.001G190400, Potri.001G195500, Potri.001G202100, Potri.001G203900, Potri.001G204900, Potri.001G209500, Potri.001G210800, Potri.001G213000, Potri.001G213200, Potri.001G213400, Potri.001G216200, Potri.001G221400, Potri.001G223000, Potri.001G223100, Potri.001G228100, Potri.001G229200, Potri.001G239600, Potri.001G249700, Potri.001G251000, Potri.001G251900, Potri.001G256400, Potri.001G260600, Potri.001G261000,
Potri.001G263500, Potri.001G264000, Potri.001G264900, Potri.001G265400, Potri.001G265600, Potri.001G269700, Potri.001G271000, Potri.001G271700, Potri.001G283200, Potri.001G291300, Potri.001G291900, Potri.001G293100, Potri.001G293200, Potri.001G298800, Potri.001G299000, Potri.001G301700, Potri.001G305500, Potri.001G316500, Potri.001G318000, Potri.001G319900, Potri.001G322600, Potri.001G323400, Potri.001G324300, Potri.001G325700, Potri.001G326300,
Potri.001G327200, Potri.001G327600, Potri.001G332600, Potri.001G338100, Potri.001G348600, Potri.001G349300, Potri.001G353200, Potri.001G354700, Potri.001G358200, Potri.001G359400, Potri.001G362100, Potri.001G362300, Potri.001G366900, Potri.001G367300, Potri.001G372400, Potri.001G377200, Potri.001G390100, Potri.001G397000, Potri.001G398600, Potri.001G406200, Potri.001G406700, Potri.001G408600, Potri.001G417100, Potri.001G417200, Potri.001G418300,
Potri.001G422800, Potri.001G426400, Potri.001G427100, Potri.001G428500, Potri.001G434800, Potri.001G447600, Potri.001G449200, Potri.001G454200, Potri.001G454600, Potri.001G457500, Potri.001G465300, Potri.001G468200, Potri.001G473100, Potri.002G002700, Potri.002G002900, Potri.002G003700, Potri.002G013400, Potri.002G015000, Potri.002G017000, Potri.002G018000, Potri.002G021300, Potri.002G021700, Potri.002G022000, Potri.002G025700, Potri.002G027400,
Potri.002G028300, Potri.002G029400, Potri.002G032000, Potri.002G032300, Potri.002G033700, Potri.002G036900, Potri.002G044100, Potri.002G046100, Potri.002G047500, Potri.002G049300, Potri.002G049800, Potri.002G052700, Potri.002G061700, Potri.002G061800, Potri.002G069700, Potri.002G073400, Potri.002G077100, Potri.002G077400, Potri.002G087700, Potri.002G089000, Potri.002G091600, Potri.002G094200, Potri.002G097800, Potri.002G099200, Potri.002G100500,
Potri.002G101400, Potri.002G104300, Potri.002G110100, Potri.002G111100, Potri.002G111900, Potri.002G122000, Potri.002G124900, Potri.002G133100, Potri.002G133300, Potri.002G133700, Potri.002G134300, Potri.002G134500, Potri.002G135000, Potri.002G137100, Potri.002G140200, Potri.002G140600, Potri.002G145300, Potri.002G145700, Potri.002G146700, Potri.002G152400, Potri.002G157500, Potri.002G173600, Potri.002G174000, Potri.002G175600, Potri.002G176500,
Potri.002G176600, Potri.002G177800, Potri.002G183500, Potri.002G188400, Potri.002G188900, Potri.002G189100, Potri.002G190800, Potri.002G192100, Potri.002G194400, Potri.002G194700, Potri.002G195200, Potri.002G197400, Potri.002G197900, Potri.002G198000, Potri.002G198500, Potri.002G200100, Potri.002G203200, Potri.002G203900, Potri.002G204900, Potri.002G208200, Potri.002G208300, Potri.002G208800, Potri.002G209500, Potri.002G209600, Potri.002G214500,
Potri.002G217900, Potri.002G221700, Potri.002G223400, Potri.002G224000, Potri.002G227500, Potri.002G227800, Potri.002G235500, Potri.002G236400, Potri.002G236500, Potri.002G236800, Potri.002G240200, Potri.002G240600, Potri.002G243700, Potri.002G245600, Potri.002G245700, Potri.002G246000, Potri.002G246100, Potri.002G246500, Potri.002G247100, Potri.002G247700, Potri.002G249200, Potri.002G249500, Potri.002G253300, Potri.002G254900, Potri.002G257000,
Potri.002G260500, Potri.002G263700, Potri.002G264000, Potri.003G007500, Potri.003G008100, Potri.003G008800, Potri.003G009800, Potri.003G010300, Potri.003G011500, Potri.003G012300, Potri.003G012400, Potri.003G012600, Potri.003G013900, Potri.003G015700, Potri.003G017100, Potri.003G019700, Potri.003G021600, Potri.003G021700, Potri.003G023500, Potri.003G024100, Potri.003G027400, Potri.003G027900, Potri.003G032300, Potri.003G035000, Potri.003G035200,
Potri.003G050100, Potri.003G054300, Potri.003G054600, Potri.003G054800, Potri.003G059300, Potri.003G059400, Potri.003G059800, Potri.003G061200, Potri.003G073500, Potri.003G077000, Potri.003G084600, Potri.003G088400, Potri.003G090000, Potri.003G090600, Potri.003G090800, Potri.003G092200, Potri.003G093100, Potri.003G094200, Potri.003G095300, Potri.003G096400, Potri.003G105600, Potri.003G113200, Potri.003G114500, Potri.003G115100, Potri.003G119000,
Potri.003G120400, Potri.003G123400, Potri.003G124100, Potri.003G125200, Potri.003G129300, Potri.003G131800, Potri.003G133800, Potri.003G134100, Potri.003G144600, Potri.003G145700, Potri.003G146500, Potri.003G146800, Potri.003G156200, Potri.003G156800, Potri.003G159600, Potri.003G162300, Potri.003G167000, Potri.003G176300, Potri.003G179700, Potri.003G179800, Potri.003G182200, Potri.003G184800, Potri.003G186700, Potri.003G188900, Potri.003G190600,
Potri.003G190700, Potri.003G191000, Potri.003G192100, Potri.003G196300, Potri.003G196600, Potri.003G197700, Potri.003G197800, Potri.003G200000, Potri.003G202500, Potri.003G203300, Potri.003G209800, Potri.003G213200, Potri.003G213400, Potri.003G213800, Potri.003G213900, Potri.003G215800, Potri.003G221000, Potri.003G221200, Potri.003G221400, Potri.004G000100, Potri.004G005400, Potri.004G014500, Potri.004G014700, Potri.004G017300, Potri.004G022900,
Potri.004G024100, Potri.004G024700, Potri.004G025000, Potri.004G029900, Potri.004G030300, Potri.004G034000, Potri.004G036500, Potri.004G036700, Potri.004G038000, Potri.004G045700, Potri.004G046000, Potri.004G046100, Potri.004G047000, Potri.004G052000, Potri.004G053700, Potri.004G055800, Potri.004G057200, Potri.004G059500, Potri.004G060600, Potri.004G061800, Potri.004G064400, Potri.004G066700, Potri.004G074100, Potri.004G074200, Potri.004G074700,
Potri.004G075100, Potri.004G077400, Potri.004G080300, Potri.004G080800, Potri.004G082600, Potri.004G083600, Potri.004G089500, Potri.004G093600, Potri.004G093700, Potri.004G095100, Potri.004G100100, Potri.004G100900, Potri.004G104800, Potri.004G105900, Potri.004G107200, Potri.004G107400, Potri.004G115400, Potri.004G115500, Potri.004G116400, Potri.004G118700, Potri.004G122700, Potri.004G134000, Potri.004G135300, Potri.004G142600, Potri.004G142700,
Potri.004G147800, Potri.004G149300, Potri.004G150400, Potri.004G151300, Potri.004G152700, Potri.004G154000, Potri.004G154400, Potri.004G157700, Potri.004G166400, Potri.004G173600, Potri.004G175000, Potri.004G178100, Potri.004G178900, Potri.004G187700, Potri.004G187800, Potri.004G189400, Potri.004G191800, Potri.004G199300, Potri.004G204100, Potri.004G204200, Potri.004G208200, Potri.004G209900, Potri.004G214100, Potri.004G221600, Potri.004G223400,
Potri.004G224000, Potri.004G232000, Potri.004G232100, Potri.004G232500, Potri.004G234500, Potri.004G234900, Potri.005G001000, Potri.005G001900, Potri.005G002100, Potri.005G003100, Potri.005G007700, Potri.005G009000, Potri.005G009200, Potri.005G016300, Potri.005G016400, Potri.005G017900, Potri.005G018000, Potri.005G020400, Potri.005G021700, Potri.005G025600, Potri.005G026600, Potri.005G032400, Potri.005G035900, Potri.005G038300, Potri.005G038400,
Potri.005G038800, Potri.005G039300, Potri.005G045000, Potri.005G047300, Potri.005G047400, Potri.005G050500, Potri.005G050600, Potri.005G052200, Potri.005G059200, Potri.005G064100, Potri.005G066300, Potri.005G066900, Potri.005G080100, Potri.005G081000, Potri.005G082700, Potri.005G089000, Potri.005G093000, Potri.005G094000, Potri.005G100600, Potri.005G102100, Potri.005G107500, Potri.005G109200, Potri.005G109800, Potri.005G110900, Potri.005G111100,
Potri.005G112200, Potri.005G112300, Potri.005G115900, Potri.005G116200, Potri.005G118700, Potri.005G120800, Potri.005G121700, Potri.005G125400, Potri.005G126400, Potri.005G126700, Potri.005G127600, Potri.005G128000, Potri.005G129300, Potri.005G131000, Potri.005G134000, Potri.005G135900, Potri.005G139000, Potri.005G139800, Potri.005G146000, Potri.005G146200, Potri.005G148900, Potri.005G151500, Potri.005G153400, Potri.005G153500, Potri.005G155500,
Potri.005G157300, Potri.005G157500, Potri.005G160100, Potri.005G162600, Potri.005G162700, Potri.005G166000, Potri.005G166900, Potri.005G167600, Potri.005G167800, Potri.005G169800, Potri.005G170300, Potri.005G170400, Potri.005G172900, Potri.005G179500, Potri.005G185100, Potri.005G186700, Potri.005G190300, Potri.005G195800, Potri.005G197800, Potri.005G201600, Potri.005G202300, Potri.005G203900, Potri.005G210000, Potri.005G211600, Potri.005G212800,
Potri.005G216100, Potri.005G217300, Potri.005G220500, Potri.005G224400, Potri.005G225900, Potri.005G230600, Potri.005G231000, Potri.005G232200, Potri.005G234300, Potri.005G238900, Potri.005G243100, Potri.005G244600, Potri.005G244800, Potri.005G246300, Potri.005G247300, Potri.005G247700, Potri.005G251100, Potri.005G253700, Potri.005G254000, Potri.005G255000, Potri.005G255600, Potri.005G256500, Potri.005G257000, Potri.006G000200, Potri.006G000300,
Potri.006G003000, Potri.006G004200, Potri.006G013600, Potri.006G018500, Potri.006G018800, Potri.006G019700, Potri.006G019800, Potri.006G019900, Potri.006G021200, Potri.006G026500, Potri.006G028300, Potri.006G028900, Potri.006G029100, Potri.006G029200, Potri.006G030600, Potri.006G031000, Potri.006G034500, Potri.006G038500, Potri.006G049000, Potri.006G049700, Potri.006G050600, Potri.006G052100, Potri.006G054100, Potri.006G055300, Potri.006G056100,
Potri.006G057300, Potri.006G061300, Potri.006G065300, Potri.006G067400, Potri.006G072400, Potri.006G084800, Potri.006G085300, Potri.006G087200, Potri.006G090600, Potri.006G094000, Potri.006G095100, Potri.006G095200, Potri.006G100500, Potri.006G100800, Potri.006G102900, Potri.006G103400, Potri.006G112500, Potri.006G114200, Potri.006G126100, Potri.006G129200, Potri.006G138400, Potri.006G140500, Potri.006G142300, Potri.006G144700, Potri.006G144900,
Potri.006G148200, Potri.006G151600, Potri.006G156900, Potri.006G162300, Potri.006G168300, Potri.006G168500, Potri.006G172800, Potri.006G177200, Potri.006G195400, Potri.006G200300, Potri.006G205500, Potri.006G209500, Potri.006G209600, Potri.006G209800, Potri.006G209900, Potri.006G210500, Potri.006G212400, Potri.006G217400, Potri.006G222100, Potri.006G225500, Potri.006G228500, Potri.006G229100, Potri.006G238100, Potri.006G244300, Potri.006G246200,
Potri.006G247300, Potri.006G256400, Potri.006G261500, Potri.006G266800, Potri.006G268100, Potri.006G278500, Potri.006G278900, Potri.006G279200, Potri.006G281100, Potri.007G003000, Potri.007G004100, Potri.007G009200, Potri.007G010800, Potri.007G012100, Potri.007G024300, Potri.007G025300, Potri.007G035000, Potri.007G040700, Potri.007G043200, Potri.007G043800, Potri.007G045500, Potri.007G053000, Potri.007G054000, Potri.007G055500, Potri.007G055700,
Potri.007G061000, Potri.007G063400, Potri.007G063500, Potri.007G065700, Potri.007G066100, Potri.007G066500, Potri.007G067700, Potri.007G068000, Potri.007G068800, Potri.007G070700, Potri.007G071600, Potri.007G072800, Potri.007G074800, Potri.007G077900, Potri.007G081700, Potri.007G085200, Potri.007G085300, Potri.007G086500, Potri.007G086800, Potri.007G092600, Potri.007G099100, Potri.007G104600, Potri.007G104700, Potri.007G106300, Potri.007G106900,
Potri.007G109000, Potri.007G115600, Potri.007G117900, Potri.007G118300, Potri.007G121700, Potri.007G121800, Potri.007G129400, Potri.008G002500, Potri.008G002800, Potri.008G008100, Potri.008G017400, Potri.008G018900, Potri.008G024000, Potri.008G025100, Potri.008G028200, Potri.008G028400, Potri.008G035200, Potri.008G035600, Potri.008G045900, Potri.008G047700, Potri.008G049000, Potri.008G050100, Potri.008G051800, Potri.008G052900, Potri.008G053300,
Potri.008G057000, Potri.008G057200, Potri.008G062500, Potri.008G070000, Potri.008G073400, Potri.008G077500, Potri.008G085100, Potri.008G093500, Potri.008G104400, Potri.008G109300, Potri.008G111600, Potri.008G119100, Potri.008G124700, Potri.008G129300, Potri.008G132800, Potri.008G135900, Potri.008G138100, Potri.008G138900, Potri.008G143800, Potri.008G148200, Potri.008G150600, Potri.008G150800, Potri.008G151300, Potri.008G151700, Potri.008G152700,
Potri.008G155300, Potri.008G160200, Potri.008G170100, Potri.008G170600, Potri.008G173700, Potri.008G186800, Potri.008G192200, Potri.008G197000, Potri.008G199200, Potri.008G201100, Potri.008G204700, Potri.008G205000, Potri.008G209000, Potri.008G209100, Potri.008G209200, Potri.008G212800, Potri.008G214700, Potri.008G215300, Potri.008G216400, Potri.008G218300, Potri.008G223100, Potri.009G003300, Potri.009G008800, Potri.009G010100, Potri.009G010200,
Potri.009G012700, Potri.009G017500, Potri.009G017700, Potri.009G019300, Potri.009G027800, Potri.009G029400, Potri.009G029700, Potri.009G037600, Potri.009G050600, Potri.009G051100, Potri.009G059900, Potri.009G063400, Potri.009G066100, Potri.009G069200, Potri.009G070000, Potri.009G074200, Potri.009G077000, Potri.009G079000, Potri.009G083900, Potri.009G088200, Potri.009G089200, Potri.009G091700, Potri.009G093100, Potri.009G093900, Potri.009G096100,
Potri.009G097200, Potri.009G101900, Potri.009G102300, Potri.009G103600, Potri.009G105700, Potri.009G108100, Potri.009G108700, Potri.009G110400, Potri.009G110700, Potri.009G111300, Potri.009G116500, Potri.009G117700, Potri.009G119700, Potri.009G122000, Potri.009G122200, Potri.009G124200, Potri.009G140200, Potri.009G140400, Potri.009G143000, Potri.009G148700, Potri.009G152500, Potri.009G154400, Potri.009G154600, Potri.009G155000, Potri.009G155600,
Potri.009G156400, Potri.009G157600, Potri.009G158800, Potri.009G159300, Potri.009G167500, Potri.009G167600, Potri.009G170000, Potri.010G001200, Potri.010G003900, Potri.010G005400, Potri.010G010700, Potri.010G011500, Potri.010G019400, Potri.010G020100, Potri.010G020900, Potri.010G026200, Potri.010G028300, Potri.010G033300, Potri.010G034800, Potri.010G038400, Potri.010G045500, Potri.010G046800, Potri.010G048400, Potri.010G050900, Potri.010G053600,
Potri.010G056900, Potri.010G060400, Potri.010G060700, Potri.010G063000, Potri.010G065800, Potri.010G070700, Potri.010G074100, Potri.010G076800, Potri.010G077500, Potri.010G079600, Potri.010G080100, Potri.010G080300, Potri.010G082500, Potri.010G082600, Potri.010G086200, Potri.010G086300, Potri.010G089600, Potri.010G096500, Potri.010G096900, Potri.010G098200, Potri.010G098500, Potri.010G100800, Potri.010G106200, Potri.010G115100, Potri.010G119700,
Potri.010G123200, Potri.010G123900, Potri.010G125000, Potri.010G125700, Potri.010G126400, Potri.010G132400, Potri.010G141300, Potri.010G144300, Potri.010G148000, Potri.010G151000, Potri.010G155500, Potri.010G158700, Potri.010G162500, Potri.010G163300, Potri.010G167700, Potri.010G168200, Potri.010G171100, Potri.010G172800, Potri.010G172900, Potri.010G175500, Potri.010G177800, Potri.010G178200, Potri.010G178800, Potri.010G181800, Potri.010G188600,
Potri.010G193000, Potri.010G194000, Potri.010G197600, Potri.010G199500, Potri.010G203900, Potri.010G205600, Potri.010G207100, Potri.010G207800, Potri.010G208800, Potri.010G211200, Potri.010G213300, Potri.010G213400, Potri.010G217500, Potri.010G217900, Potri.010G218100, Potri.010G221400, Potri.010G223000, Potri.010G224200, Potri.010G225400, Potri.010G227000, Potri.010G227200, Potri.010G228800, Potri.010G229000, Potri.010G233900, Potri.010G236800,
Potri.010G238100, Potri.010G239600, Potri.010G240900, Potri.010G241800, Potri.010G242000, Potri.010G249700, Potri.010G250700, Potri.010G251800, Potri.010G253500, Potri.011G001100, Potri.011G003200, Potri.011G004900, Potri.011G005200, Potri.011G007500, Potri.011G007700, Potri.011G011800, Potri.011G017200, Potri.011G021900, Potri.011G023400, Potri.011G024700, Potri.011G025500, Potri.011G027200, Potri.011G032500, Potri.011G041500, Potri.011G042500,
Potri.011G048800, Potri.011G052400, Potri.011G052700, Potri.011G055400, Potri.011G058000, Potri.011G059700, Potri.011G063600, Potri.011G063700, Potri.011G063900, Potri.011G068000, Potri.011G069100, Potri.011G071400, Potri.011G072600, Potri.011G072900, Potri.011G083100, Potri.011G083900, Potri.011G085200, Potri.011G087600, Potri.011G090800, Potri.011G091800, Potri.011G093400, Potri.011G096200, Potri.011G096400, Potri.011G102100, Potri.011G103000,
Potri.011G103100, Potri.011G105300, Potri.011G108600, Potri.011G116000, Potri.011G120000, Potri.011G124600, Potri.011G125700, Potri.011G128300, Potri.011G129300, Potri.011G130400, Potri.011G131000, Potri.011G131200, Potri.011G132100, Potri.011G132300, Potri.011G132400, Potri.011G136700, Potri.011G141000, Potri.011G141200, Potri.011G142300, Potri.011G144500, Potri.011G149400, Potri.011G151900, Potri.011G153900, Potri.011G165100, Potri.011G165700,
Potri.011G166300, Potri.011G167600, Potri.012G001500, Potri.012G001800, Potri.012G005000, Potri.012G006100, Potri.012G010400, Potri.012G011500, Potri.012G011700, Potri.012G016700, Potri.012G021300, Potri.012G022400, Potri.012G024700, Potri.012G026300, Potri.012G027800, Potri.012G028100, Potri.012G028300, Potri.012G029100, Potri.012G029700, Potri.012G030000, Potri.012G030100, Potri.012G030800, Potri.012G033100, Potri.012G036700, Potri.012G039500,
Potri.012G042500, Potri.012G047800, Potri.012G048500, Potri.012G048800, Potri.012G050100, Potri.012G050200, Potri.012G052200, Potri.012G055500, Potri.012G061500, Potri.012G064600, Potri.012G064700, Potri.012G065000, Potri.012G065500, Potri.012G067000, Potri.012G068300, Potri.012G068700, Potri.012G070100, Potri.012G078200, Potri.012G084300, Potri.012G092700, Potri.012G094800, Potri.012G095700, Potri.012G105400, Potri.012G105900, Potri.012G106200,
Potri.012G114300, Potri.012G115400, Potri.012G115800, Potri.012G116400, Potri.012G116500, Potri.012G122200, Potri.012G122600, Potri.012G122900, Potri.012G123200, Potri.012G124200, Potri.012G127000, Potri.012G135200, Potri.012G137000, Potri.012G141800, Potri.012G144200, Potri.012G145100, Potri.013G003100, Potri.013G007700, Potri.013G008900, Potri.013G018000, Potri.013G018500, Potri.013G025800, Potri.013G028900, Potri.013G030600, Potri.013G032800,
Potri.013G033400, Potri.013G037600, Potri.013G042200, Potri.013G042700, Potri.013G045600, Potri.013G049400, Potri.013G052400, Potri.013G069700, Potri.013G073000, Potri.013G075900, Potri.013G079000, Potri.013G092000, Potri.013G093800, Potri.013G094300, Potri.013G099100, Potri.013G102700, Potri.013G106600, Potri.013G115900, Potri.013G116200, Potri.013G122100, Potri.013G122800, Potri.013G123200, Potri.013G126000, Potri.013G133400, Potri.013G151700,
Potri.013G157300, Potri.013G159800, Potri.013G159900, Potri.013G161200, Potri.013G161300, Potri.014G004700, Potri.014G005000, Potri.014G006600, Potri.014G009900, Potri.014G010000, Potri.014G015100, Potri.014G028700, Potri.014G030000, Potri.014G031500, Potri.014G032400, Potri.014G032500, Potri.014G036900, Potri.014G040500, Potri.014G043800, Potri.014G045000, Potri.014G047300, Potri.014G047700, Potri.014G047800, Potri.014G049200, Potri.014G051200,
Potri.014G051500, Potri.014G052900, Potri.014G053600, Potri.014G054300, Potri.014G055100, Potri.014G063000, Potri.014G063100, Potri.014G065400, Potri.014G067300, Potri.014G070100, Potri.014G072800, Potri.014G076400, Potri.014G078600, Potri.014G078700, Potri.014G080400, Potri.014G080700, Potri.014G083600, Potri.014G084600, Potri.014G086800, Potri.014G090400, Potri.014G090500, Potri.014G096100, Potri.014G098400, Potri.014G099900, Potri.014G100800,
Potri.014G103800, Potri.014G105500, Potri.014G109200, Potri.014G110200, Potri.014G110300, Potri.014G111000, Potri.014G114700, Potri.014G115400, Potri.014G117600, Potri.014G121100, Potri.014G126200, Potri.014G126500, Potri.014G128300, Potri.014G130000, Potri.014G132100, Potri.014G132400, Potri.014G135300, Potri.014G136100, Potri.014G137900, Potri.014G140700, Potri.014G146700, Potri.014G147800, Potri.014G157800, Potri.014G159100, Potri.014G160700,
Potri.014G162300, Potri.014G163600, Potri.014G165300, Potri.014G168600, Potri.014G169400, Potri.014G171200, Potri.014G171900, Potri.014G172300, Potri.014G177000, Potri.014G178800, Potri.014G182900, Potri.014G183600, Potri.014G183700, Potri.014G185600, Potri.014G186400, Potri.014G192000, Potri.014G193500, Potri.014G194500, Potri.015G000400, Potri.015G000600, Potri.015G002100, Potri.015G011200, Potri.015G011700, Potri.015G012400, Potri.015G014300,
Potri.015G014900, Potri.015G015100, Potri.015G016400, Potri.015G017100, Potri.015G020900, Potri.015G021000, Potri.015G021200, Potri.015G027000, Potri.015G027300, Potri.015G028400, Potri.015G029700, Potri.015G033000, Potri.015G036800, Potri.015G037500, Potri.015G038800, Potri.015G042100, Potri.015G042900, Potri.015G043900, Potri.015G045500, Potri.015G046600, Potri.015G047500, Potri.015G047600, Potri.015G050400, Potri.015G057100, Potri.015G066500,
Potri.015G066700, Potri.015G069800, Potri.015G074800, Potri.015G075700, Potri.015G076500, Potri.015G078000, Potri.015G087900, Potri.015G095100, Potri.015G097900, Potri.015G102200, Potri.015G104600, Potri.015G112000, Potri.015G112300, Potri.015G112400, Potri.015G114800, Potri.015G115300, Potri.015G116100, Potri.015G119300, Potri.015G121100, Potri.015G124800, Potri.015G125900, Potri.015G127900, Potri.015G133400, Potri.015G134100, Potri.015G136300,
Potri.015G141900, Potri.015G142900, Potri.015G145000, Potri.015G145300, Potri.015G147700, Potri.016G001600, Potri.016G009400, Potri.016G011700, Potri.016G011900, Potri.016G012000, Potri.016G013800, Potri.016G018500, Potri.016G018800, Potri.016G019300, Potri.016G024500, Potri.016G026200, Potri.016G032600, Potri.016G039400, Potri.016G042400, Potri.016G044000, Potri.016G046500, Potri.016G054700, Potri.016G059400, Potri.016G059600, Potri.016G061700,
Potri.016G064300, Potri.016G065100, Potri.016G066900, Potri.016G067700, Potri.016G068700, Potri.016G069400, Potri.016G070100, Potri.016G071900, Potri.016G075800, Potri.016G076100, Potri.016G088000, Potri.016G092500, Potri.016G096400, Potri.016G097900, Potri.016G100000, Potri.016G106200, Potri.016G106700, Potri.016G107600, Potri.016G107800, Potri.016G123800, Potri.016G127400, Potri.016G131200, Potri.016G135900, Potri.016G138000, Potri.016G143600,
Potri.016G143700, Potri.017G000900, Potri.017G001000, Potri.017G006800, Potri.017G006900, Potri.017G010400, Potri.017G018200, Potri.017G023200, Potri.017G024700, Potri.017G026600, Potri.017G028500, Potri.017G030900, Potri.017G038500, Potri.017G038600, Potri.017G041000, Potri.017G041300, Potri.017G041500, Potri.017G042700, Potri.017G043100, Potri.017G044200, Potri.017G044500, Potri.017G045300, Potri.017G045600, Potri.017G045800, Potri.017G051400,
Potri.017G056600, Potri.017G056700, Potri.017G057400, Potri.017G058100, Potri.017G058300, Potri.017G058400, Potri.017G060000, Potri.017G063200, Potri.017G064600, Potri.017G064800, Potri.017G065300, Potri.017G068900, Potri.017G069000, Potri.017G077000, Potri.017G078100, Potri.017G081400, Potri.017G081500, Potri.017G084600, Potri.017G096900, Potri.017G099700, Potri.017G103200, Potri.017G103400, Potri.017G103600, Potri.017G110800, Potri.017G111600,
Potri.017G113400, Potri.017G113900, Potri.017G115300, Potri.017G116400, Potri.017G117300, Potri.017G119100, Potri.017G119600, Potri.017G119800, Potri.017G120700, Potri.017G120800, Potri.017G121500, Potri.017G122700, Potri.017G129600, Potri.017G135200, Potri.017G136600, Potri.017G140100, Potri.017G142200, Potri.017G144000, Potri.017G147000, Potri.017G150900, Potri.017G155100, Potri.018G000500, Potri.018G000700, Potri.018G001000, Potri.018G002000,
Potri.018G005900, Potri.018G006300, Potri.018G007100, Potri.018G010300, Potri.018G010900, Potri.018G011900, Potri.018G016400, Potri.018G019600, Potri.018G023200, Potri.018G024300, Potri.018G026500, Potri.018G029600, Potri.018G032100, Potri.018G035500, Potri.018G038700, Potri.018G039100, Potri.018G039200, Potri.018G045100, Potri.018G047800, Potri.018G053200, Potri.018G055100, Potri.018G059400, Potri.018G062500, Potri.018G066200, Potri.018G066400,
Potri.018G067200, Potri.018G070600, Potri.018G071100, Potri.018G075800, Potri.018G082100, Potri.018G084500, Potri.018G087800, Potri.018G093000, Potri.018G095600, Potri.018G098000, Potri.018G105900, Potri.018G106000, Potri.018G113200, Potri.018G117600, Potri.018G117700, Potri.018G118800, Potri.018G119100, Potri.018G119200, Potri.018G119300, Potri.018G120800, Potri.018G121900, Potri.018G122200, Potri.018G122300, Potri.018G125200, Potri.018G128200,
Potri.018G144900, Potri.018G145200, Potri.018G151500, Potri.018G152300, Potri.019G000100, Potri.019G001400, Potri.019G003200, Potri.019G003400, Potri.019G003800, Potri.019G007400, Potri.019G010400, Potri.019G012400, Potri.019G012600, Potri.019G012700, Potri.019G012900, Potri.019G014400, Potri.019G017900, Potri.019G019200, Potri.019G020300, Potri.019G023000, Potri.019G023800, Potri.019G028900, Potri.019G031100, Potri.019G031400, Potri.019G036300,
Potri.019G036400, Potri.019G037000, Potri.019G044800, Potri.019G047100, Potri.019G048200, Potri.019G056300, Potri.019G059300, Potri.019G062300, Potri.019G063200, Potri.019G066900, Potri.019G069900, Potri.019G070200, Potri.019G081700, Potri.019G086100, Potri.019G089300, Potri.019G097700, Potri.019G102200, Potri.019G105200, Potri.019G108300, Potri.019G108600, Potri.019G108800, Potri.019G115400, Potri.019G127700, Potri.019G127800, Potri.019G129000,
Potri.019G131900, Potri.019G132200, Potri.019G132400, Potri.019G133200, Potri.T002500, Potri.T002800, Potri.T003200, Potri.T003500, Potri.T007900, Potri.T009300, Potri.T012700, Potri.T016600, Potri.T022900, Potri.T023000, Potri.T024600, Potri.T024800, Potri.T030100, Potri.T032400, Potri.T036100, Potri.T037000, Potri.T038200, Potri.T042600, Potri.T043400, Potri.T044000, Potri.T047400,
Potri.T049900, Potri.T054900, Potri.T056600, Potri.T057300, Potri.T061500, Potri.T061700, Potri.T068300, Potri.T075500, Potri.T077400, Potri.T081800, Potri.T090600, Potri.T091200, Potri.T099300, Potri.T099900, Potri.T102300, Potri.T104700, Potri.T106100, Potri.T109300, Potri.T109400, Potri.T109800, Potri.T110200, Potri.T111200, Potri.T113400, Potri.T115500, Potri.T115700,
Potri.T116900, Potri.T117000, Potri.T117600, Potri.T118500, Potri.T124000, Potri.T125400, Potri.T128500, Potri.T129900, Potri.T144400, Potri.T146200, Potri.T147800, Potri.T151200, Potri.T153300, Potri.T157600, Potri.T160800, Potri.T161500, Potri.T164800, Potri.T166500, Potri.T170400, Potri.T172200, Potri.T174700, Potri.T178500, Potri.T180400, Potri.T181200, Potri.T181800,
Potri.T181900, Potri.T182100
